Cell cycle organisation > organelle division > plastid division > peptidoglycan system > UDP-N-acetylmuramic acid formation
Punica granatum, MapMan bin assignment (PLAZA 5.0)

Identifier: 13.6.1.8.1
Parent bin: Cell cycle organisation > organelle division > plastid division > peptidoglycan system
Child terms with annotated genes: Cell cycle organisation > organelle division > plastid division > peptidoglycan system > UDP-N-acetylmuramic acid formation > enzyme MurA (1); Cell cycle organisation > organelle division > plastid division > peptidoglycan system > UDP-N-acetylmuramic acid formation > enzyme MurB (1)

Cell cycle organisation > organelle division > plastid division > peptidoglycan system > UDP-N-acetylmuramic acid formation > enzyme MurA (1):
- PGR083G2613

Cell cycle organisation > organelle division > plastid division > peptidoglycan system > UDP-N-acetylmuramic acid formation > enzyme MurB (1):
PGR004G0240
